Glyoxylate and dicarboxylate metabolism - Corynebacterium hadale
KEGG pathway chad00630
Organism: Corynebacterium hadale (Prokaryotes > Bacteria > Actinomycetota > Corynebacterium)
Genes are placed on KEGG's reference pathway by orthology. The organism may not use every step.
Class: Metabolism > Carbohydrate metabolism

Glyoxylate cycle (module M00012, partly present)
1) Acetyl-CoA + Oxaloacetate <=> Citrate. Citrate + CoA <=> Acetyl-CoA + H2O + Oxaloacetate (R00351, EC 2.3.3.1, 2.3.3.5). Catalysed by citrate synthase: gltA1 (CHAD_03535); 2-methylcitrate synthase: prpC2 (CHAD_02410).
2) Citrate <=> cis-Aconitate. Citrate <=> cis-Aconitate + H2O (R01325, EC 4.2.1.3). Catalysed by aconitate hydratase A / 2-methylisocitrate dehydratase: acn (CHAD_06405).
3) cis-Aconitate <=> Isocitrate. Isocitrate <=> cis-Aconitate + H2O (R01900, EC 4.2.1.3). Catalysed by aconitate hydratase A / 2-methylisocitrate dehydratase: acn.
4) Isocitrate => Glyoxylate. Reaction R00479. No gene is listed for this step.
5) Acetyl-CoA + Glyoxylate => (S)-Malate. Reaction R00472 or R00473 then R10612. No gene is listed for this step.
6) (S)-Malate <=> Oxaloacetate. (S)-Malate + NAD+ <=> Oxaloacetate + NADH + H+ (R00342, EC 1.1.1.37). Catalysed by malate dehydrogenase: mdh (CHAD_09525).

Further reactions
Acetyl-CoA => Acetoacetyl-CoA. 2 Acetyl-CoA <=> CoA + Acetoacetyl-CoA (R00238, EC 2.3.1.9). Catalysed by acetyl-CoA C-acetyltransferase: CHAD_11510.
Propanoyl-CoA => (S)-Methylmalonyl-CoA. ATP + Propanoyl-CoA + HCO3- <=> ADP + Orthophosphate + (S)-Methylmalonyl-CoA (R01859, EC 6.4.1.3). Catalysed by acetyl-CoA/propionyl-CoA/long-chain acyl-CoA carboxylase, biotin carboxylase, biotin carboxyl carrier protein: accC1 (CHAD_02440), accC3 (CHAD_03980); propionyl-CoA/long-chain acyl-CoA carboxylase carboxyl transferase subunit: accD1 (CHAD_02670), accD2 (CHAD_02790); acyl-CoA carboxylase epsilon subunit: CHAD_02665.
Hydrogen peroxide => Oxygen. 2 Hydrogen peroxide <=> Oxygen + 2 H2O (R00009, EC 1.11.1.6). Catalysed by catalase: katA (CHAD_00720).
Glycine => L-Serine. 5,10-Methylenetetrahydrofolate + Glycine + H2O <=> Tetrahydrofolate + L-Serine (R00945, EC 2.1.2.1). Catalysed by glycine hydroxymethyltransferase: glyA1 (CHAD_04300).
Glycine => Ammonia. Glycine + Tetrahydrofolate + NAD+ <=> 5,10-Methylenetetrahydrofolate + Ammonia + CO2 + NADH + H+ (R01221, EC 1.4.1.27). Catalysed by glycine cleavage system P protein (glycine dehydrogenase): gcvP (CHAD_08395); dihydrolipoyl dehydrogenase: lpd (CHAD_01095); glycine cleavage system T protein (aminomethyltransferase): gcvT (CHAD_08400); glycine cleavage system H protein: gcvH (CHAD_08405).
Formate <=> CO2. Formate + NAD+ <=> H+ + CO2 + NADH (R00519, EC 1.17.1.9). Catalysed by formate dehydrogenase major subunit: fdhA (CHAD_04640), fdnG (CHAD_04645); formate dehydrogenase iron-sulfur subunit: fdnH (CHAD_04650).
2-Oxoglutarate + Glyoxylate => 2-Hydroxy-3-oxoadipate. 2-Hydroxy-3-oxoadipate + CO2 <=> 2-Oxoglutarate + Glyoxylate (R00474, EC 2.2.1.5). Catalysed by multifunctional 2-oxoglutarate metabolism enzyme: odhA (CHAD_04865).
L-Glutamate => L-Glutamine. ATP + L-Glutamate + Ammonia <=> ADP + Orthophosphate + L-Glutamine (R00253, EC 6.3.1.2). Catalysed by glutamine synthetase: glnA1 (CHAD_08435), glnA2 (CHAD_08535).
D-Glycerate => 2-Phospho-D-glycerate. D-Glycerate + ATP <=> 2-Phospho-D-glycerate + ADP (R08572, EC 2.7.1.165). Catalysed by glycerate 2-kinase: glxK (CHAD_07805).
N-Formylderivatives => Formate. Formamide + H2O <=> Formate + Ammonia (R00524, EC 3.5.1.49). Catalysed by formamidase: amdA2 (CHAD_09185).

Compounds on the reference map, across all species
Oxygen; CO2; Ammonia; Pyruvate; Acetyl-CoA; L-Glutamate; 2-Oxoglutarate; Hydrogen peroxide; Acetate; Oxaloacetate; Glycine; Succinate; Glyoxylate; L-Aspartate; Formate; L-Glutamine; L-Serine; Succinyl-CoA; Propanoyl-CoA; Glycerone phosphate; Butanoyl-CoA; (S)-Malate; Citrate; Glycolate; Hydroxypyruvate; 3-Phospho-D-glycerate; Oxalate; D-Glycerate; Glycolaldehyde; Isocitrate; Oxalyl-CoA; Acetoacetyl-CoA; cis-Aconitate; meso-Tartaric acid; 2-Phospho-D-glycerate; (S)-Methylmalonyl-CoA; Formyl-CoA; Crotonoyl-CoA; Pentanoyl-CoA; (R,R)-Tartaric acid; Dihydroxyfumarate; 2-Phosphoglycolate; 4-Hydroxy-2-oxoglutarate; 2-Hydroxy-3-oxopropanoate; D-Ribulose 1,5-bisphosphate; (R)-Methylmalonyl-CoA; Ethylene glycol; Mesaconate; 3-Ethylmalate; 3-Oxalomalate; 3-Propylmalate; Formyl phosphate; 2-Hydroxy-3-oxoadipate; 2-Hydroxy-3-oxosuccinate; trans-2,3-Epoxysuccinate; (R)-3-Hydroxybutanoyl-CoA; L-threo-3-Methylaspartate; L-Malyl-CoA; Iminoaspartate; L-erythro-3-Methylmalyl-CoA; 2-Methylfumaryl-CoA; N-Formylderivatives; (2S)-Ethylmalonyl-CoA; (2S)-Methylsuccinyl-CoA; D-erythro-3-Hydroxyaspartate; (2R)-Ethylmalonyl-CoA; D-Ribulose 1-phosphate

Modules complete in this genome
Glycine cleavage system (M00621)

Related pathways
Glycolysis / Gluconeogenesis; Citrate cycle (TCA cycle); Pentose phosphate pathway; Fatty acid degradation; Purine metabolism; Alanine, aspartate and glutamate metabolism; Glycine, serine and threonine metabolism; Cysteine and methionine metabolism; Pyruvate metabolism; Carbon fixation by Calvin cycle; Vitamin B6 metabolism; Nitrogen metabolism
